Heme O biosynthesis in Hypericibacter adhaerens

Class: Porphyrin-containing compound metabolism. Proteins placed by automatic annotation (unreviewed entries).

Sub-pathway: heme O from protoheme
Step 1 of 1: heme o synthase (EC 2.5.1.141). Genes: ctaB (FRZ61_07710, A0A5J6MU83)
  heme b + (2E,6E)-farnesyl diphosphate + H2O = Fe(II)-heme o + diphosphate [RHEA:28070]
